Heme biosynthesis in Tissierella Yu-01

Genome GCF_029537395.1 (Tissierellia); 3 of 14 orthologous groups present.

- GlnS, Glutamyl-tRNA synthetase (COG0008; EC 6.1.1.17): P3962_RS07950 (WP_277718811.1, 492 aa)
  tRNA(Glu) + L-glutamate + ATP = L-glutamyl-tRNA(Glu) + AMP + diphosphate
- HemN, Coproporphyrinogen III oxidase, SAM-dependent (COG0635; EC 1.3.98.3): P3962_RS02995 (WP_277720821.1, 378 aa), P3962_RS04570 (WP_277721133.1, 488 aa)
  coproporphyrinogen III + 2 S-adenosyl-L-methionine = protoporphyrinogen IX + 2 5'-deoxyadenosine + 2 L-methionine + 2 CO2
- FldA, Protoporphyrinogen IX dehydrogenase (menaquionone) (COG0716; EC 1.3.5.3): P3962_RS01640 (WP_277720589.1, 142 aa), P3962_RS01715 (WP_277720602.1, 160 aa)
  protoporphyrinogen IX + 3 a quinone = protoporphyrin IX + 3 a quinol
Not found in this genome: HemA (COG0373), HemL (COG0001), HemB (COG0113), HemC (COG0181), HemD (COG1587), HemE (COG0407), HemF (COG0408), HemY (COG1232), HemJ (COG1981), HemH (COG0276), CysG2 (COG1648)
